MapMan bin: Protein biosynthesis > mRNA quality control > NGD No-Go Decay > Ribosome-associated Quality Control (RQC) complex > component RQC1
Species: Lonicera japonica
Database: MapMan bin assignment (PLAZA 5.0)
Identifier: 17.3.3.2.2
Parent bin: Protein biosynthesis > mRNA quality control > NGD No-Go Decay > Ribosome-associated Quality Control (RQC) complex

Genes assigned to this bin (1):
- Lj9A610G56
